EMBL GEMs Pustulibacterium marinum CGMCC 1 12333, a genome-scale metabolic model of Pustulibacterium marinum CGMCC 1 12333: subsystems with one or two reactions
The model file names no subsystems; reactions are grouped by the subsystem or pathway that their identifiers have in BiGG, VMH, KEGG or MetaCyc, so a group may be only a fragment of its pathway.

Ubiquinone and other terpenoid-quinone biosynthesis
1. 2 succinyl 6 hydroxy 2 4 cyclohexadiene 1 carboxylate synthase (2S6HCCi), EC 2.2.1.9, 2.5.1.64, 4.1.1.71
   2-Oxoglutarate + H+ + Isochorismate -> 2-Succinyl-6-hydroxy-2,4-cyclohexadiene-1-carboxylate + CO2 + Pyruvate  (cytosol)
   Genes: WP_093024582.1

Urea cycle and metabolism of amino groups
1. 4-Aminobutyraldehyde:NAD+ oxidoreductase (4ABUTD), EC 1.2.1.3
   4-Aminobutanal + H2O + Nicotinamide adenine dinucleotide phosphate -> 4-Aminobutanoate + 2 H+ + Nicotinamide adenine dinucleotide phosphate - reduced  (cytosol)
   Genes: WP_093023613.1

Carbohydrate Metabolism
1. Acetolactate decarboxylase (ACLDC), EC 4.1.1.5
   (S)-2-Acetolactate + H+ -> CO2 + R Acetoin  (cytosol)

Fatty Acid Degradation
1. Acyl-CoA dehydrogenase (butanoyl-CoA) (ACOAD1), EC 1.3.99.2
   Crotonoyl-CoA + H+ + Nicotinamide adenine dinucleotide - reduced -> Butanoyl-CoA + Nicotinamide adenine dinucleotide  (cytosol)
   Genes: WP_093022846.1 or WP_093025668.1 or WP_093025754.1
2. Acyl-CoA dehydrogenase (hexanoyl-CoA) (ACOAD2), EC 1.3.1.44
   H+ + Trans-Hex-2-enoyl-CoA + Nicotinamide adenine dinucleotide - reduced -> Hexanoyl-CoA (n-C6:0CoA) + Nicotinamide adenine dinucleotide  (cytosol)
   Genes: WP_093022846.1 or WP_093025668.1

Propanoate metabolism
1. Acetyl-CoA synthase (propionate) (ACS2), EC 6.2.1.17
   ATP + Coenzyme A + Propionate (n-C3:0) -> AMP + Propanoyl-CoA + Diphosphate  (cytosol)
   Genes: WP_093026100.1
2. Propionyl-CoA carboxylase (PPCOAC), EC 6.4.1.3
   ATP + Bicarbonate + Propanoyl-CoA -> ADP + H+ + (S)-Methylmalonyl-CoA + Phosphate  (cytosol)
   Genes: WP_093026369.1 or (WP_093026489.1 and WP_093026491.1)

Nucleotides and nucleic acids
1. Deoxycytidine kinase (ADADir), EC 2.7.1.145, 2.7.1.213, 2.7.1.74
   ATP + Deoxycytidine -> ADP + DCMP + H+  (cytosol)
   Genes: WP_093024812.1
2. Deoxyinosine kinase (DINSK)
   ATP + Deoxyinosine -> ADP + DIMP  (cytosol)
   Genes: WP_093024838.1

Nucleotide Metabolism
1. Adenylate kinase (Inorganic triphosphate) (ADK2), EC 2.7.4.3
   AMP + Inorganic triphosphate <-> ADP + Diphosphate  (cytosol)
   Genes: WP_093022921.1
2. CTP synthase  NH3 (CTPS1), EC 6.3.4.2
   ATP + Ammonium + UTP -> ADP + CTP + 2 H+ + Phosphate  (cytosol)
   Genes: WP_093024427.1

Nucleotides
1. Adenylate kinase (d form) (ADKd)
   DAMP + DATP <-> 2 DADP  (cytosol)
   Genes: WP_093022921.1
2. Sulfate adenylyltransferase (SADT), EC 2.7.7.4
   ATP + H+ + Sulfate -> Adenosine 5'-phosphosulfate + Diphosphate  (cytosol)
   Genes: WP_093022653.1 and WP_093022656.1

Coenzymes and prosthetic groups
1. 4 amino 5 hydroxymethyl 2 methylpyrimidine synthetase (AHMMPS_1)
   5-amino-1-(5-phospho-D-ribosyl)imidazole + H2O -> 4-Amino-5-hydroxymethyl-2-methylpyrimidine + Glycolaldehyde + 0.5 O2 + Phosphate  (cytosol)
   Genes: WP_093024521.1

IMP Biosynthesis
1. Phosphoribosylaminoimidazole carboxylase (AIRCr), EC 4.1.1.21
   5-amino-1-(5-phospho-D-ribosyl)imidazole + CO2 <-> 5-amino-1-(5-phospho-D-ribosyl)imidazole-4-carboxylate + H+  (cytosol)
   Genes: WP_093022915.1 and WP_093022917.1

Stickland Reaction
1. D-alanine transaminase (ALATA_D), EC 2.6.1.21
   2-Oxoglutarate + D-Alanine <-> D-Glutamate + Pyruvate  (cytosol)
   Genes: WP_093025803.1

Glycerolipid metabolism
1. Alcohol dehydrogenase  glycerol  NADP (ALCD19y), EC 1.1.1.72
   D-Glyceraldehyde + H+ + Nicotinamide adenine dinucleotide phosphate - reduced -> Glycerol + Nicotinamide adenine dinucleotide phosphate  (cytosol)
   Genes: WP_093024332.1 or WP_093026054.1
2. D-Glyceraldehyde dehydrogenase (GLYALDDr), EC 1.2.1.3
   D-Glyceraldehyde + H2O + Nicotinamide adenine dinucleotide -> (R)-Glycerate + 2 H+ + Nicotinamide adenine dinucleotide - reduced  (cytosol)
   Genes: WP_093023613.1 or WP_093023653.1

Redox Metabolism
1. Aldehyde dehydrogenase  formaldehyde  NAD (ALDD1), EC 1.2.1.46
   Formaldehyde + H2O + Nicotinamide adenine dinucleotide -> Formate + 2 H+ + Nicotinamide adenine dinucleotide - reduced  (cytosol)
   Genes: WP_093023508.1

Tryptophan metabolism
1. Aldehyde dehydrogenase (indole-3-acetaldehyde, NAD) (ALDD20x), EC 1.2.1.3
   H2O + Nicotinamide adenine dinucleotide + Indole 3 acetaldehyde -> 2 H+ + Nicotinamide adenine dinucleotide - reduced + Indole 3 acetate  (cytosol)
   Genes: WP_093023653.1
2. Tryptophan transaminase (TRPTA), EC 2.6.1.27
   2-Oxoglutarate + L-Tryptophan <-> L-Glutamate + Indolepyruvate  (cytosol)
   Genes: WP_093023355.1

Starch metabolism
1. Amylose hydrolysis by alpha-1,4-amylase (AMYLe)
   199 H2O + Amylose (n=300 repeat units, alpha-1,4-glc) -> 100 D-Glucose + 100 Maltose  (extracellular space)
   Genes: WP_093022440.1

Phenylalanine, tyrosine and tryptophan biosynthesis
1. Anthranilate synthase 2 (ANS2), EC 4.1.3.27
   Chorismate + Ammonium -> Anthranilate + H+ + H2O + Pyruvate  (cytosol)
   Genes: WP_093025629.1 and WP_093025667.1

ARG transport
1. Arginine/ornithine antiporter (ARGORNt7)
   Ornithine [cytosol] + L-Arginine [extracellular space] <-> L-Arginine [cytosol] + Ornithine [extracellular space]

Transport, ABC system
1. Choline sulfate ABC transporter (CHOLSabc)
   ATP [cytosol] + H2O [cytosol] + Choline sulfate [periplasm] -> ADP [cytosol] + H+ [cytosol] + Phosphate [cytosol] + Choline sulfate [cytosol]

Alternate Carbon and Nitrogen source, Amines and Polyamines Metabolism
1. CHOLINE-SULFATASE-RXN (CHOLSH), EC 3.1.6.6
   H2O + Choline sulfate -> Choline + H+ + Sulfate  (cytosol)
   Genes: WP_093025046.1

Other Amino Acid Metabolism
1. D amino acid oxidase (DALAOX), EC 1.4.3.3
   D-Alanine + H2O + O2 -> Hydrogen peroxide + Ammonium + Pyruvate  (cytosol)
   Genes: WP_093024873.1

UTP/CTP de novo Synthesis
1. DHORD3, EC 1.3.3.1
   (S)-Dihydroorotate + Menaquinone 6 <-> Orotate + Menaquinol 6  (cytosol)
   Genes: WP_093026275.1

Tetrahydrobiopterin
1. 6,7-dihydropteridine reductase (DHPR), EC 1.5.1.34
   H+ + Nicotinamide adenine dinucleotide - reduced + 6,7-Dihydrobiopterin -> Nicotinamide adenine dinucleotide + Tetrahydrobiopterin  (cytosol)
   Genes: WP_093025631.1

Fatty acid activation
1. Fatty acid  CoA ligase  hexadecanoate (FACOAL160), EC 6.2.1.3
   ATP + Coenzyme A + Hexadecanoate (n-C16:0) -> AMP + Palmitoyl-CoA (n-C16:0CoA) + Diphosphate  (cytosol)
   Genes: WP_093025759.1

Fatty Acid Metabolism
1. FAS200
   3 H+ + Malonyl-CoA + 2 Nicotinamide adenine dinucleotide phosphate - reduced + Octadecanoate (n-C18:0) -> CO2 + Coenzyme A + H2O + 2 Nicotinamide adenine dinucleotide phosphate + Arachidic acid  (cytosol)

Phosphate and sulfur
1. FmnRD dependent monooxygenase  methanesulfonate (FDMO_1)
   Methanesulfonate + O2 + Flavin mononucleotide reduced -> Formaldehyde + FMN + H+ + H2O + Sulfite  (cytosol)

Energy Metabolism
1. Quinon:iron(III) oxidoreductase (FERIRDe)
   2 Fe3+ [extracellular space] + Ubiquinol [cytosol] -> 2 Fe2+ [extracellular space] + 2 H+ [extracellular space] + Ubiquinone [cytosol]

Glycine, serine and threonine metabolism
1. Glycine-cleavage complex (GCCa), EC 1.4.4.2
   Glycine + H+ + Lipoylprotein -> CO2 + S Aminomethyldihydrolipoylprotein  (cytosol)

One carbon pool by folate
1. Glycine cleavage complex (GCCb), EC 2.1.2.10
   5,6,7,8-Tetrahydrofolate + S Aminomethyldihydrolipoylprotein -> 5,10-Methylenetetrahydrofolate + Ammonium + Dihydrolipolprotein  (cytosol)
   Genes: WP_093024225.1 or (WP_093024225.1 and WP_093025262.1)

Glucan Metabolism
1. Glucan hydrolysis by beta-1,4- and beta-1,3 glucosidase (GLS)
   3 H2O + Beta-1,3/1,4-glucan (Barley, n=4, Glc beta1->3,4 Glc) -> 4 D-Glucose  (cytosol)
   Genes: WP_093022743.1 or WP_093023528.1 or WP_093025895.1
2. Glucan hydrolysis by beta-1,4- and beta-1,3 glucosidase (GLS2)
   5 H2O + Beta-1,3/1,4-glucan (Barley, n=6, Glc beta1->3,4 Glc) -> 6 D-Glucose  (cytosol)
   Genes: WP_093022743.1 or WP_093023528.1 or WP_093025895.1

Glyoxylate and dicarboxylate metabolism
1. Glycine oxidase (GLYO1), EC 1.4.3.19, 1.4.3.3
   Glycine + H2O + O2 -> Glyoxylate + Hydrogen peroxide + Ammonium  (cytosol)
   Genes: WP_093024873.1
2. Glyoxylate oxidase (GLXO1)
   Glyoxylate + H2O + Nicotinamide adenine dinucleotide -> 2 H+ + Nicotinamide adenine dinucleotide - reduced + Oxalate  (cytosol)
   Genes: WP_093023613.1

Glycogen Metabolism
1. Glycogen hydrolysis by samylases (GLYCOe)
   1124 H2O + Glycogen (n=1500 repeat units) (glc alpha 1,4/6 glc) -> 750 D-Glucose + 375 Maltose  (extracellular space)
   Genes: WP_093022440.1

Glutathione metabolism
1. Glutathione peridoxase (GTHPi), EC 1.11.1.9
   2 Reduced glutathione + Hydrogen peroxide -> Oxidized glutathione + 2 H2O  (cytosol)
   Genes: WP_093025076.1
2. Glutathione hydralase (periplasmic) (GTHRDH_syn), EC 3.4.19, 3.4.19.13
   Reduced glutathione + H2O -> Cys-Gly + L-Glutamate  (cytosol)

Terpenoid backbone biosynthesis
1. Hydroxymethylglutaryl-CoA lyase (HMGL), EC 4.1.3.4
   Hydroxymethylglutaryl CoA -> Acetoacetate + Acetyl-CoA  (cytosol)
   Genes: WP_093025653.1

Fatty acid elongation
1. B-ketoacyl synthetase (palmitate, n-C16:0) (KAS8), EC 2.3.1.85
   Acetyl-CoA + 20 H+ + 7 Malonyl-CoA + 14 Nicotinamide adenine dinucleotide phosphate - reduced -> 7 CO2 + 8 Coenzyme A + 6 H2O + Hexadecanoate (n-C16:0) + 14 Nicotinamide adenine dinucleotide phosphate  (cytosol)
   Genes: WP_093021182.1 and WP_093022897.1

Respiratory chain
1. LDH D1 (LDH_D1)
   D-Lactate + Menaquinone 6 -> Pyruvate + Menaquinol 6  (cytosol)
   Genes: WP_093026168.1
2. NADPHQR
   H+ + Nicotinamide adenine dinucleotide phosphate - reduced + Menaquinone 6 -> Nicotinamide adenine dinucleotide phosphate + Menaquinol 6  (cytosol)
   Genes: WP_093026340.1

Laminarine Metabolism
1. Laminaribiase (LMN2)
   H2O + Laminaribiose -> 2 D-Glucose  (cytosol)
   Genes: WP_093023528.1 or WP_093025895.1
2. Laminarinase (extracellular) (LMNe)
   14 H2O + Laminarin (n=30 repeat units, beta -1,3 glc) -> 15 Laminaribiose  (extracellular space)
   Genes: WP_093022743.1

1 2 Propanediol Catabolism
1. Methylmalonate-semialdehyde dehydrogenase (propanol) (MMSAD2), EC 1.2.1.87
   Coenzyme A + Nicotinamide adenine dinucleotide + Propanal <-> H+ + Nicotinamide adenine dinucleotide - reduced + Propanoyl-CoA  (cytosol)

Nicotinate and nicotinamide metabolism
1. NAPRTase (NAPRT), EC 2.4.2.11
   H+ + Nicotinate + 5-Phospho-alpha-D-ribose 1-diphosphate -> Nicotinate D-ribonucleotide + Diphosphate  (cytosol)
   Genes: WP_093022590.1

Other
1. Ammomnium proton dissociation (NH3c)
   H+ + Ammonia <-> Ammonium  (cytosol)
   Genes: none (spontaneous)

Biomass and maintenance functions
1. Nucleoside-triphosphatase (ATP) (NTP1), EC 3.6.4.9
   ATP + H2O -> ADP + H+ + Phosphate  (cytosol)
   Genes: WP_093024421.1 or WP_093024775.1 or WP_093025600.1
2. ATP maintenance requirement (ATPM), EC 3.6.1.15, 3.6.1.3, 3.6.1.5
   ATP + H2O -> ADP + H+ + Phosphate  (cytosol)
   Genes: none (spontaneous)

Nitrite metabolism
1. NTRARz
   Nitrate + Reduced thioredoxin -> H2O + Nitrite + Oxidized thioredoxin  (cytosol)
   Genes: WP_093026364.1

Aromatic Acid Breakdown
1. Phenylacetic acid transport via outer membrane porin (PACt1)
   Phenylacetic acid [extracellular space] <-> Phenylacetic acid [periplasm]
   Genes: WP_093024328.1

Gluconeogenesis
1. Pyruvate dehydrogenase (lipoamide) (PDHa), EC 1.2.4.1
   H+ + Pyruvate + Lipoamide -> CO2 + S-Acetyldihydrolipoamide  (cytosol)
   Genes: WP_093024418.1 or WP_093025030.1
2. Pyruvate dehydrogenase (dihydrolipoamide) reversible (PDHbr), EC 2.3.1.12
   Coenzyme A + S-Acetyldihydrolipoamide <-> Acetyl-CoA + Dihydrolipoamide  (cytosol)

Homogentisate Pathway
1. L-Phenylalanine,tetrahydrobiopterin:oxygen oxidoreductase (4-hydroxylating) Phenylalanine, tyrosine and tryptophan biosynthesis EC:1.14.16.1 (PHETHPTOX)
   O2 + L-Phenylalanine + Tetrahydrobiopterin -> H2O + L-Tyrosine + 6,7-Dihydrobiopterin  (cytosol)
   Genes: WP_093026057.1

Respiration
1. Polyphosphate kinase (PPK2r)
   ATP + Diphosphate -> ADP + Inorganic triphosphate  (cytosol)
   Genes: WP_093023320.1 or WP_093024267.1
2. Polyphosphate kinase (PPKr)
   ATP + Phosphate -> ADP + Diphosphate  (cytosol)
   Genes: WP_093023320.1 or WP_093024267.1

Vitamin B6 metabolism
1. Pyridoxine oxidase (PYDXNO), EC 1.4.3.5
   O2 + Pyridoxine -> Hydrogen peroxide + Pyridoxal  (cytosol)
   Genes: WP_093024271.1

Pyridoxine Metabolism
1. Pyridoxal oxidase (PYDXO), EC 1.4.3.5
   2 Hydrogen peroxide + Pyridoxamine -> 2 H2O + Ammonium + 0.5 O2 + Pyridoxal  (cytosol)
   Genes: WP_093024271.1

Alternate Carbon source
1. Raffinose hydrolase (RAFHpp), EC 3.2.1.26
   H2O + Raffinose -> D-Fructose + Melibiose  (periplasm)

Glycogen and sucrose metabolism
1. Sucrose phosphate synthase (SPS), EC 2.4.1.14
   D-Fructose 6-phosphate + UDPglucose -> H+ + Sucrose 6-phosphate + UDP  (cytosol)
   Genes: WP_093024605.1

Aromatic Compound degradation
1. Succinyl:benzoate CoA transferase (SUCBZT1)
   4 H+ + Succinyl-CoA + Benzoate <-> Succinate + Benzoyl-CoA  (cytosol)
   Genes: WP_093026488.1
2. Succinyl:4-hydroxybenzoate CoA transferase (SUCBZT2)
   4-Hydroxybenzoate + Succinyl-CoA <-> Succinate + 4 hydroxybenoyl CoA  (cytosol)
   Genes: WP_093026488.1

Lipopolysaccharide biosynthesis
1. DTDP-4-dehydrorhamnose reductase (TDPDRRr), EC 1.1.1.133
   DTDP-L-rhamnose + Nicotinamide adenine dinucleotide phosphate <-> DTDP-4-dehydro-6-deoxy-L-mannose + H+ + Nicotinamide adenine dinucleotide phosphate - reduced  (cytosol)
   Genes: WP_093021520.1

Cofactor and Prosthetic Group Metabolism
1. Hydrogen peroxide reductase (thioredoxin) (THIORDXi), EC 1.11.1.16
   Hydrogen peroxide + Reduced thioredoxin -> 2 H2O + Oxidized thioredoxin  (cytosol)
   Genes: (WP_093022470.1 and WP_093026166.1) or (WP_093026166.1 and WP_093026224.1)

Glycine, serine, alanine, and threonine metabolism
1. L-allo-Threonine Aldolase (THRA2i), EC 4.1.2.5
   L-Allo-threonine -> Acetaldehyde + Glycine  (cytosol)
   Genes: WP_093025007.1
2. Threonine aldolase (THRAi), EC 4.1.2.5
   L-Threonine -> Acetaldehyde + Glycine  (cytosol)
   Genes: WP_093025007.1

Thiamine metabolism
1. Thiaminase (TMN), EC 3.5.99.2
   H2O + Thiamin -> 4-Amino-5-hydroxymethyl-2-methylpyrimidine + 4-Methyl-5-(2-hydroxyethyl)-thiazole + H+  (cytosol)
   Genes: WP_093023213.1